Organism: Agromyces ramosus. Proteins placed by automatic annotation (unreviewed entries).

Sub-pathway: succinyl-CoA from 2-oxoglutarate (dehydrogenase route)
Step 1 of 1: dihydrolipoyllysine-residue succinyltransferase (EC 2.3.1.61); oxoglutarate dehydrogenase (succinyl-transferring) (EC 1.2.4.2). Genes: EV187_0286 (A0A4Q7MI22)
  N(6)-[(R)-dihydrolipoyl]-L-lysyl-[protein] + succinyl-CoA = N(6)-[(R)-S(8)-succinyldihydrolipoyl]-L-lysyl-[protein] + CoA [RHEA:15213]
  N(6)-[(R)-lipoyl]-L-lysyl-[protein] + 2-oxoglutarate + H(+) = N(6)-[(R)-S(8)-succinyldihydrolipoyl]-L-lysyl-[protein] + CO2 [RHEA:12188]

Sub-pathway: succinate from succinyl-CoA (ligase route)
Step 1 of 1: succinate--CoA ligase (ADP-forming) (EC 6.2.1.5); succinate--CoA ligase (GDP-forming) (EC 6.2.1.4). Genes: sucD (EV187_2565, A0A4Q7M7Y6), sucC (EV187_2566, A0A4Q7M832)
  succinate + ATP + CoA = succinyl-CoA + ADP + phosphate [RHEA:17661]
  GTP + succinate + CoA = succinyl-CoA + GDP + phosphate [RHEA:22120]

Sub-pathway: fumarate from succinate (eukaryal route)
Step 1 of 1: succinate dehydrogenase (EC 1.3.5.1). Genes: EV187_0389 (A0A4Q7MJE9)
  a quinone + succinate = fumarate + a quinol [RHEA:40523]

Sub-pathway: (S)-malate from fumarate
Step 1 of 1: fumarate hydratase (EC 4.2.1.2). Genes: fumC (EV187_1398, A0A4Q7ME00)
  (S)-malate = fumarate + H2O [RHEA:12460]

Sub-pathway: oxaloacetate from (S)-malate (quinone route)
Step 1 of 1: malate dehydrogenase (quinone) (EC 1.1.5.4). Genes: mqo (EV187_0499, A0A4Q7MIL7)
  (S)-malate + a quinone = a quinol + oxaloacetate [RHEA:46012]

Sub-pathway: isocitrate from oxaloacetate
Step 1 of 2: citrate synthase (unknown stereospecificity) (EC 2.3.3.16); citrate (Si)-synthase (EC 2.3.3.1). Genes: EV187_3670 (A0A4Q7M5T8), EV187_1466 (A0A4Q7MCM4)
  oxaloacetate + acetyl-CoA + H2O = citrate + CoA + H(+) [RHEA:16845]
Step 2 of 2: aconitate hydratase (EC 4.2.1.3). Genes: EV187_1845 (A0A4V2EZD7)
  citrate = D-threo-isocitrate [RHEA:10336]

Not placed at a step:
Other members. Genes: EV187_2754 (A0A4Q7MBZ1)

Pathway: tricarboxylic acid cycle (carbohydrate metabolism) in Agromyces ramosus.
